IMP biosynthesis via salvage pathway in Klenkia marina

Class: Purine metabolism. Proteins placed by automatic annotation (unreviewed entries).

Sub-pathway: IMP from hypoxanthine
Step 1 of 1: hypoxanthine phosphoribosyltransferase (EC 2.4.2.8). Genes: SAMN03159343_0655 (A0A1G4XDL6)
  GMP + diphosphate = guanine + 5-phospho-alpha-D-ribose 1-diphosphate [RHEA:25424]
  IMP + diphosphate = hypoxanthine + 5-phospho-alpha-D-ribose 1-diphosphate [RHEA:17973]
